# Cytoskeleton organisation > plastid movement > WEB1-PMI2 actin filament reorganisation complex > component PMI2

Organism: Tripterygium wilfordii
Source: MapMan bin assignment (PLAZA 5.0)

Genes assigned to this bin (2):
- TWI53G1125
- TWI74G1312

Identifier: 20.5.7.2
Parent bin: Cytoskeleton organisation > plastid movement > WEB1-PMI2 actin filament reorganisation complex
